Gut microbiome atlas model msp_2015: Riboflavin metabolism
Organism: unclassified Phascolarctobacterium (metagenomic species pangenome msp_2015)
7 reactions.
The model file names no subsystems; reactions are grouped by the subsystem or pathway that their identifiers have in BiGG, VMH, KEGG or MetaCyc, so a group may be only a fragment of its pathway.

reaction | equation | compartment | EC | gene rule | PMID
GTP 7,8-8,9-dihydrolase (pyrophosphate-forming) | 3 H2O + GTP => PPi + Formate + H+ + 2,5-Diamino-6-(5'-phosphoribosylamino)-4-pyrimidineone | cytosol | 3.5.4.25 | - | -
3,4-Dihydroxy-2-butanone 4-phosphate synthase | D-Ribulose5-phosphate => Formate + H+ + 3-4-dihydroxy-2-butanone4-phosphate | cytosol | 4.1.99.12 | - | -
6,7-Dimethyl-8-(1-D-ribityl)lumazine:6,7-dimethyl-8-(1-D-ribityl) | 4--1-D-Ribitylamino-5-aminouracil + 3-4-dihydroxy-2-butanone4-phosphate <=> 2 H2O + Phosphate + H+ + 6-7-Dimethyl-8--1-D-ribityllumazine | cytosol | 2.5.1.9 | - | -
6,7-Dimethyl-8-(1-D-ribityl)lumazine:6,7-dimethyl-8-(1-D-ribityl) | 2 6-7-Dimethyl-8--1-D-ribityllumazine => Riboflavin + 4--1-D-Ribitylamino-5-aminouracil | cytosol | 2.5.1.9 | - | -
ATP:riboflavin 5'-phosphotransferase | ATP + Riboflavin => ADP + FMN | cytosol | 2.7.1.26 | - | -
ATP:FMN adenylyltransferase | ATP + FMN => PPi + FAD | cytosol | 2.7.7.2 | - | -
Riboflavin-5-phosphate phosphohydrolase (acid optimum) | H2O + FMN => Phosphate + H+ + Riboflavin | cytosol | 3.1.3.2 | - | -